L-threonine degradation via oxydo-reductase pathway in Actinopolyspora xinjiangensis

Class: Amino-acid degradation. Proteins placed by automatic annotation (unreviewed entries).

Sub-pathway: glycine from L-threonine
Step 1 of 2: L-threonine 3-dehydrogenase (EC 1.1.1.103). Genes: tdh (SAMN04487905_107210, A0A1H0UX33)
  L-threonine + NAD(+) = (2S)-2-amino-3-oxobutanoate + NADH + H(+) [RHEA:13161]
Step 2 of 2: glycine C-acetyltransferase (EC 2.3.1.29). Genes: kbl (SAMN04487905_107211, A0A1H0UX52)
  glycine + acetyl-CoA = (2S)-2-amino-3-oxobutanoate + CoA [RHEA:20736]
